RBBP8NL
Organism: Homo sapiens
Evidence: text mining, prediction, high-throughput screens or automatic expansion of pathway diagrams; not curated as such by hand
Identifier: Q8NC74
Protein name: RBBP8 N-terminal-like protein

Text-mined or predicted regulation:
Transcription factors without a cited paper, each regulates transcription of RBBP8NL: CTCF, EGR1, ESR1, HNF4A, RUNX1, STAT1, TFAP2C, ZNF263 [PAZAR, DoRothEA confidence D]; FOXA1 [ARACNe-GTEx, PAZAR, DoRothEA confidence D]; MBD3, ZNF592 [ReMap, DoRothEA confidence D]; MYC [ENCODE-proximal]

Intercellular roles and location: ecm, intracellular